DIBOA-glucoside biosynthesis

Organism: Zea mays B97
Source: MaizeGDB_E2P2_B97 E2P2 pathway table (computationally predicted pathway/genome database)

Identifier: PWY-6949
Synonyms: DIBOA biosynthesis; DIBOA-Glc biosynthesis
Pathway class: Phytoalexin Biosynthesis
Linked pathways: DIMBOA-glucoside biosynthesis
Expected taxonomic range: Magnoliopsida
Expected taxonomic range: Magnoliopsida
References: PMID 11556781, 10385992, 12620350, 9235894, 18192444, 19577780, 10804466, 12239364

Summary (from the reference record of this pathway):
General Background Benzoxazinoids were identified in the early 1960s as secondary metabolites of the grasses (including the major agricultural crops maize (Zea mays), wheat (Triticum aestivum), and rye (Secale cereale)) that function as natural pesticides and exhibit allelopathic properties [PMID 10804466]. Benzoxazinoids are synthesized in two subfamilies of the Poaceae and sporadically in single species of the dicots [PMID 19577780]. They play an important role in defense against pests such as insects, pathogenic fungi and bacteria. The most common benzoxazinoids are DIBOA and DIMBOA. Since the aglycone benzoxazinoids are autotoxic, they are stored in glucosylated forms that have reduced chemical reactivity [PMID 10804466]. The glucosides are stored in the vacuoles [PMID 12239364]. This allows the plants to store the toxic compounds in anticipation of pathogen attacks, prompting the suggestion to name these compounds "phytoanticipins". About This Pathway The synthesis of benzoxazinoids starts with the cleavage of indole-3-glycerol phosphate (an intermediate in tryptophan biosynthesis) to form indole. Indole is a volatile compound and can be used, in conjunction with several terpenoids, to form cocktails of volatile products that are used in parasitic defense [PMID 11556781]. However, indole can be directed to the pathway described here, where is it converted into benzoxazinoids by a series of cytochrome P450-dependent monooxygenases. In successive reactions catalyzed by Bx2, Bx3, Bx4 and Bx5 four oxygen atoms are introduced into the indole moiety, producing DIBOA, whichis glucosylated by the enzymes Bx8 and Bx9, forming DIBOA-β-D-glucoside. DIBOA is the main benzoxazinoid in barley. Some plants, like maize, continue by modifying DIBOA-β-D-glucoside into DIMBOA-β-D-glucoside. This is described in pathway DIMBOA-glucoside biosynthesis.

Steps:
1. (1S,2R)-1-C-(indol-3-yl)glycerol 3-phosphate => indole + D-glyceraldehyde 3-phosphate (EC 4.1.2.8; RXN0-2381)
   enzyme: indole-3-glycerol-phosphate lyase, encoded by Zm00018ab063170, Zm00018ab063180, Zm00018ab171090, Zm00018ab315860
2. indole + dioxygen + a reduced [NADPH-hemoprotein reductase] => indolin-2-one + an oxidized [NADPH-hemoprotein reductase] + H2O (EC 1.14.14.153; RXN-6681)
   no enzyme is linked to this step in the database
3. indolin-2-one + dioxygen + a reduced [NADPH-hemoprotein reductase] => 3-hydroxyindolin-2-one + an oxidized [NADPH-hemoprotein reductase] + H2O (EC 1.14.14.157; RXN-6682)
   no enzyme is linked to this step in the database
4. 3-hydroxyindolin-2-one + dioxygen + a reduced [NADPH-hemoprotein reductase] => HBOA + an oxidized [NADPH-hemoprotein reductase] + H2O (EC 1.14.14.109; RXN-6683)
   no enzyme is linked to this step in the database
5. HBOA + dioxygen + a reduced [NADPH-hemoprotein reductase] => DIBOA + an oxidized [NADPH-hemoprotein reductase] + H2O + H+ (EC 1.14.14.110; RXN-6684)
   no enzyme is linked to this step in the database
6. UDP-α-D-glucose + DIBOA => DIBOA-β-D-glucoside + UDP (EC 2.4.1.202; RXN-7021)
   enzyme: 2,4-dihydroxy-7-methoxy-2H-1,4-benzoxazin-3(4H)-one 2-D-glucosyltransferase, encoded by Zm00018ab035050, Zm00018ab065270, Zm00018ab097490, Zm00018ab099400, Zm00018ab099410, Zm00018ab139180, Zm00018ab171080, Zm00018ab258290, Zm00018ab309830, Zm00018ab318210, Zm00018ab318220, Zm00018ab318240, Zm00018ab318280, Zm00018ab318300, Zm00018ab318370

Genes (19): Zm00018ab063170, Zm00018ab063180, Zm00018ab171090, Zm00018ab315860, Zm00018ab035050, Zm00018ab065270, Zm00018ab097490, Zm00018ab099400, Zm00018ab099410, Zm00018ab139180, Zm00018ab171080, Zm00018ab258290, Zm00018ab309830, Zm00018ab318210, Zm00018ab318220, Zm00018ab318240, Zm00018ab318280, Zm00018ab318300, Zm00018ab318370
